Organism: Kluyvera cryocrescens. Proteins placed by automatic annotation (unreviewed entries).

Sub-pathway: FAD from FMN
Step 1 of 1: FAD synthase (EC 2.7.7.2); riboflavin kinase (EC 2.7.1.26). Genes: ribF (NCTC12993_04606, A0A485BC79)
  FMN + ATP + H(+) = FAD + diphosphate [RHEA:17237]
  riboflavin + ATP = FMN + ADP + H(+) [RHEA:14357]

Pathway: FAD biosynthesis (cofactor biosynthesis) in Kluyvera cryocrescens.
